Cell wall organisation > cellulose > cellulose modification > class-B endo-1,4-beta-glucanase
Lactuca sativa, MapMan bin assignment (PLAZA 5.0)

Identifier: 21.1.3.1
Parent bin: Cell wall organisation > cellulose > cellulose modification

Genes assigned to this bin (4):
- Lsat_1_v5_gn_8_163780
- Lsat_1_v5_gn_9_5920
- Lsat_1_v5_gn_4_13220
- Lsat_1_v5_gn_0_17741
